One subsystem of Path2Models BMID000000141289, a genome-scale metabolic model of Alteromonas macleodii (strain DSM 17117 / Deep ecotype): 2 reactions and 1 gene.
The model assigns no subsystems; reactions are grouped by the KEGG pathway of their KEGG reaction, so a group may be only a fragment of its pathway. Arrows are two-way because the pipeline did not curate directions.

1. R02601, EC 4.2.1.-, 4.2.1.80
   H2O + 2-Hydroxy-2,4-pentadienoate ⇌ 4-hydroxy-2-oxopentanoate  (intracellular)
   Genes: MADE_1016425

2. R05297, EC 4.2.1.132, 4.2.1.80
   2-Hydroxy-cis-hex-2,4-dienoate + H2O ⇌ 4-hydroxy-2-oxohexanoate  (intracellular)
   Genes: MADE_1016425

Subsystem: Xylene degradation